Coenzyme A biosynthesis in Xylanibacter rarus

Class: Cofactor biosynthesis. Proteins placed by automatic annotation (unreviewed entries).

Sub-pathway: CoA from (R)-pantothenate
Step 1 of 5: pantothenate kinase (EC 2.7.1.33). Genes: coaX (ACU52_05385, A0A8E1QY34)
  (R)-pantothenate + ATP = (R)-4'-phosphopantothenate + ADP + H(+) [RHEA:16373]
Step 3 of 5: phosphopantothenoylcysteine decarboxylase (EC 4.1.1.36); phosphopantothenate--cysteine ligase (CTP) (EC 6.3.2.5). Genes: coaBC (ACU52_05825, A0A8E1UQS8)
  N-[(R)-4-phosphopantothenoyl]-L-cysteine + H(+) = (R)-4'-phosphopantetheine + CO2 [RHEA:16793]
  (R)-4'-phosphopantothenate + L-cysteine + CTP = N-[(R)-4-phosphopantothenoyl]-L-cysteine + CMP + diphosphate + H(+) [RHEA:19397]
Step 4 of 5: pantetheine-phosphate adenylyltransferase (EC 2.7.7.3). Genes: coaD (ACU52_03880, A0A8E1USG4)
  (R)-4'-phosphopantetheine + ATP + H(+) = 3'-dephospho-CoA + diphosphate [RHEA:19801]
Step 5 of 5: dephospho-CoA kinase (EC 2.7.1.24). Genes: coaE (ACU52_03285, A0A8E1USL7)
  3'-dephospho-CoA + ATP = ADP + CoA + H(+) [RHEA:18245]
